UMP biosynthesis via de novo pathway in Rhizobium gallicum bv. gallicum R602sp

Class: Pyrimidine metabolism. Proteins placed by automatic annotation (unreviewed entries).

Sub-pathway: (S)-dihydroorotate from bicarbonate
Step 1 of 3: carbamoyl-phosphate synthase (glutamine-hydrolyzing) (EC 6.3.5.5); glutaminase (EC 3.5.1.2). Genes: carA (RGR602_CH02605, A0A0B4X5Y7)
  hydrogencarbonate + L-glutamine + 2 ATP + H2O = carbamoyl phosphate + L-glutamate + 2 ADP + phosphate + 2 H(+) [RHEA:18633]
  L-glutamine + H2O = L-glutamate + NH4(+) [RHEA:15889]
Step 1 of 3: carbamoyl-phosphate synthase (glutamine-hydrolyzing) (EC 6.3.5.5); carbamoyl-phosphate synthase (ammonia) (EC 6.3.4.16). Genes: carB (RGR602_CH02614, A0A0B4X477)
  hydrogencarbonate + L-glutamine + 2 ATP + H2O = carbamoyl phosphate + L-glutamate + 2 ADP + phosphate + 2 H(+) [RHEA:18633]
  hydrogencarbonate + NH4(+) + 2 ATP = carbamoyl phosphate + 2 ADP + phosphate + 2 H(+) [RHEA:18029]
Step 2 of 3: aspartate carbamoyltransferase (EC 2.1.3.2). Genes: pyrB (RGR602_CH01510, A0A0B4X2S0)
  carbamoyl phosphate + L-aspartate = N-carbamoyl-L-aspartate + phosphate + H(+) [RHEA:20013]
Step 3 of 3: dihydroorotase (EC 3.5.2.3). Genes: pyrC-1 (RGR602_CH00489, A0A0B4WY13)
  (S)-dihydroorotate + H2O = N-carbamoyl-L-aspartate + H(+) [RHEA:24296]

Sub-pathway: orotate from (S)-dihydroorotate (quinone route)
Step 1 of 1: dihydroorotate dehydrogenase (quinone) (EC 1.3.5.2). Genes: pyrD (RGR602_CH00566, A0A0B4WYB6)
  (S)-dihydroorotate + a quinone = orotate + a quinol [RHEA:30187]

Sub-pathway: UMP from orotate
Step 1 of 2: orotate phosphoribosyltransferase (EC 2.4.2.10). Genes: pyrE (RGR602_CH00495, A0A0B4WZZ6)
  orotidine 5'-phosphate + diphosphate = orotate + 5-phospho-alpha-D-ribose 1-diphosphate [RHEA:10380]
Step 2 of 2: orotidine-5'-phosphate decarboxylase (EC 4.1.1.23). Genes: pyrF (RGR602_CH00330, A0A0B4WXJ6)
  orotidine 5'-phosphate + H(+) = UMP + CO2 [RHEA:11596]
